A KEGG organism pathway
Organism: Mycolicibacillus parakoreensis (Prokaryotes > Bacteria > Actinomycetota > Mycolicibacillus)
Genes are placed on KEGG's reference pathway by orthology. The organism may not use every step.
Only part of this genome's gene assignments is listed here.

Reaction sequence 1
(1) Pyruvate + Thiamin diphosphate => 2-(alpha-Hydroxyethyl)thiamine diphosphate. Pyruvate + Thiamin diphosphate <=> 2-(alpha-Hydroxyethyl)thiamine diphosphate + CO2 (R00014, EC 1.2.4.1). Catalysed by pyruvate dehydrogenase E1 component: aceE (MIU77_06620).
(2) 2-(alpha-Hydroxyethyl)thiamine diphosphate + Enzyme N6-(lipoyl)lysine <=> [Dihydrolipoyllysine-residue acetyltransferase] S-acetyldihydrolipoyllysine + Thiamin diphosphate (R03270, EC 1.2.4.1). Catalysed by pyruvate dehydrogenase E1 component: aceE.
(3) [Dihydrolipoyllysine-residue acetyltransferase] S-acetyldihydrolipoyllysine <=> Acetyl-CoA + Enzyme N6-(dihydrolipoyl)lysine. Acetyl-CoA + Enzyme N6-(dihydrolipoyl)lysine <=> CoA + [Dihydrolipoyllysine-residue acetyltransferase] S-acetyldihydrolipoyllysine (R02569, EC 2.3.1.12). Catalysed by pyruvate dehydrogenase E2 component (dihydrolipoyllysine-residue acetyltransferase): sucB (MIU77_06805).
- Alternative to steps 1-3: Pyruvate => Acetyl-CoA. Pyruvate + CoA + NAD+ <=> Acetyl-CoA + CO2 + NADH + H+ (R00209, EC 1.2.1.104). Catalysed by pyruvate dehydrogenase E1 component: aceE; dihydrolipoyl dehydrogenase: lpdA (MIU77_16265); pyruvate dehydrogenase E2 component (dihydrolipoyllysine-residue acetyltransferase): sucB. Alternatively: 2 Reduced ferredoxin + Acetyl-CoA + CO2 + 2 H+ <=> 2 Oxidized ferredoxin + Pyruvate + CoA (R01196, EC 1.2.7.11). Catalysed by 2-oxoglutarate/2-oxoacid ferredoxin oxidoreductase subunit alpha: MIU77_05850; 2-oxoglutarate/2-oxoacid ferredoxin oxidoreductase subunit beta: MIU77_05855.
(4) Enzyme N6-(dihydrolipoyl)lysine <=> Enzyme N6-(lipoyl)lysine. Enzyme N6-(dihydrolipoyl)lysine + NAD+ <=> Enzyme N6-(lipoyl)lysine + NADH + H+ (R07618, EC 1.8.1.4). Catalysed by dihydrolipoyl dehydrogenase: lpdA.

Reaction sequence 2
(1) Acetyl-CoA <=> Acetyl phosphate. Acetyl-CoA + Orthophosphate <=> CoA + Acetyl phosphate (R00230, EC 2.3.1.8). Catalysed by phosphate acetyltransferase: pta (MIU77_16790).
(2) Acetyl phosphate <=> Acetate. ATP + Acetate <=> ADP + Acetyl phosphate (R00315, EC 2.7.2.1). Catalysed by acetate kinase: MIU77_16785.

Further reactions
- Phosphoenolpyruvate => Oxaloacetate. Orthophosphate + Oxaloacetate <=> H2O + Phosphoenolpyruvate + CO2 (R00345, EC 4.1.1.31). Catalysed by phosphoenolpyruvate carboxylase: ppc (MIU77_09615).
- Phosphoenolpyruvate => Pyruvate. ATP + Pyruvate <=> ADP + Phosphoenolpyruvate (R00200, EC 2.7.1.40). Catalysed by pyruvate kinase: pyk (MIU77_09055).
- Acetyl phosphate => Acetate. Acetyl phosphate + H2O <=> Acetate + Orthophosphate (R00317, EC 3.6.1.7). Catalysed by acylphosphatase: MIU77_12570.
- Acetate <=> Acetyl adenylate. ATP + Acetate <=> Diphosphate + Acetyl adenylate (R00316, EC 6.2.1.1). Catalysed by acetyl-CoA synthetase: acs (MIU77_01625).
- Acetyl adenylate <=> Acetyl-CoA. Acetyl adenylate + CoA <=> AMP + Acetyl-CoA (R00236, EC 6.2.1.1). Catalysed by acetyl-CoA synthetase: acs.
- Acetyl-CoA => Acetoacetyl-CoA. 2 Acetyl-CoA <=> CoA + Acetoacetyl-CoA (R00238, EC 2.3.1.9). Catalysed by acetyl-CoA C-acetyltransferase: MIU77_02055, MIU77_02125, MIU77_02255, MIU77_03110, MIU77_03625, MIU77_04075, MIU77_07180, MIU77_08280, MIU77_08630, MIU77_10615, MIU77_10805, MIU77_17645.
- Acetyl-CoA => (S)-Malate. (S)-Malate + CoA <=> Acetyl-CoA + H2O + Glyoxylate (R00472, EC 2.3.3.9). Catalysed by malate synthase: MIU77_08405.
- Acetyl-CoA => alpha-Isopropylmalate. alpha-Isopropylmalate + CoA <=> Acetyl-CoA + 3-Methyl-2-oxobutanoic acid + H2O (R01213, EC 2.3.3.13). Catalysed by 2-isopropylmalate synthase: leuA (MIU77_00635).
- Phosphoenolpyruvate => Pyruvate. Nucleoside triphosphate + Pyruvate <=> NDP + Phosphoenolpyruvate (R02320, EC 2.7.1.40). Catalysed by pyruvate kinase: pyk.
- (S)-Malate <=> Oxaloacetate. (S)-Malate + FAD <=> Oxaloacetate + FADH2 (R01257, EC 1.1.5.4). Catalysed by malate dehydrogenase (quinone): mqo (MIU77_12205).
- Ethanol <=> Acetaldehyde. Ethanol + NADP+ <=> Acetaldehyde + NADPH + H+ (R00746, EC 1.1.1.2). Catalysed by alcohol dehydrogenase (NADP+): MIU77_12995.
- Acetaldehyde <=> Acetyl-CoA. Acetaldehyde + CoA + NAD+ <=> Acetyl-CoA + NADH + H+ (R00228, EC 1.2.1.10). Catalysed by acetaldehyde dehydrogenase: MIU77_02185.
- Acetaldehyde <=> Acetate. Acetaldehyde + NAD+ + H2O <=> Acetate + NADH + H+ (R00710, EC 1.2.1.3). Catalysed by aldehyde dehydrogenase (NAD+): MIU77_02645, MIU77_10440, MIU77_10500, MIU77_10740, MIU77_10820, MIU77_11155, MIU77_17730.
- Acetaldehyde <=> Acetate. Acetaldehyde + NADP+ + H2O <=> Acetate + NADPH + H+ (R00711, EC 1.2.1.-). Catalysed by aldehyde dehydrogenase: MIU77_16285.
- Ethanol <=> Acetaldehyde. Ethanol + NAD+ <=> Acetaldehyde + NADH + H+ (R00754, EC 1.1.1.1). Catalysed by alcohol dehydrogenase: MIU77_03410, MIU77_07175; S-(hydroxymethyl)glutathione dehydrogenase / alcohol dehydrogenase: MIU77_02610, MIU77_17925; alcohol dehydrogenase, propanol-preferring: MIU77_08325.
- (R)-S-Lactoylglutathione => (R)-Lactate. (R)-S-Lactoylglutathione + H2O <=> Glutathione + (R)-Lactate (R01736, EC 3.1.2.6). Catalysed by hydroxyacylglutathione hydrolase: MIU77_09995.

The pathway described above: Pyruvate metabolism - Mycolicibacillus parakoreensis
KEGG pathway mpak00620
Class: Metabolism > Carbohydrate metabolism

Modules complete in this genome
- Phosphate acetyltransferase-acetate kinase pathway, acetyl-CoA => acetate (M00579)
- Pyruvate oxidation, pyruvate => acetyl-CoA (M00307)
